Organism: Setaria italica
Source: MapMan bin assignment (PLAZA 5.0)

Genes assigned to this bin (4):
Seita.7G013100, Seita.5G261400, Seita.5G235500, Seita.3G131200

MapMan bin: RNA biosynthesis > RNA polymerase II-dependent transcription > RNA polymerase-II phosphorylation/dephosphorylation > group-III phosphatase
Identifier: 15.3.2.4
Parent bin: RNA biosynthesis > RNA polymerase II-dependent transcription > RNA polymerase-II phosphorylation/dephosphorylation
